Peptidoglycan recycling in Cohaesibacter celericrescens

Class: Cell wall biogenesis. Proteins placed by automatic annotation (unreviewed entries).

Member: anhydro-N-acetylmuramic acid kinase (EC 2.7.1.170). Genes: anmK (C0081_08905, A0A2N5XTD8)
  1,6-anhydro-N-acetyl-beta-muramate + ATP + H2O = N-acetyl-D-muramate 6-phosphate + ADP + H(+) [RHEA:24952]
